Clusters of the STRING functional association network
Organism: Calidris pugnax
Each line gives the genes, then the name.

GUCY1A2 (Guanylate cyclase 1 soluble subunit alpha 2); GUCY2C (Guanylate cyclase 2C); PDE6H (Phosphodiesterase 6H); NME7 (NME/NM23 family member 7); PDE11A (Phosphodiesterase 11A); ADCY6 (Adenylate cyclase 6); PDE2A (Phosphodiesterase 2A); ENSCPUP00000011528 (annotation not available); GNAS (GNAS complex locus); PDE7A (Phosphodiesterase 7A); GUCY1B1 (Guanylate cyclase 1 soluble subunit beta 1); GUCY1A1 (Guanylate cyclase 1 soluble subunit alpha 1); ADCY8 (Adenylate cyclase 8); PDE6B (Phosphodiesterase 6B); PTRHD1 (peptidyl-tRNA hydrolase domain containing 1); ADCY3 (Adenylate cyclase 3); PDE10A (Phosphodiesterase 10A); PDE9A (Phosphodiesterase 9A); PDE7B (Phosphodiesterase 7B); PDE5A (Phosphodiesterase 5A); ADCY7 (Adenylate cyclase 7); PDE6C (Phosphodiesterase 6C); LOC106899005 (Guanylate cyclase soluble subunit beta-2-like); ENSCPUP00000021239 (annotation not available); ENSCPUP00000021365 (annotation not available); PDE8B (Phosphodiesterase 8B); GNAT3 (Guanine nucleotide-binding protein G(t) subunit alpha-3-like); ADCY1 (Adenylate cyclase 1); ADCY2 (Adenylate cyclase 2); ADCY5 (Adenylate cyclase 5); ADCY9 (Adenylate cyclase 9); PDE3B (Phosphodiesterase 3B); NPR1 (Natriuretic peptide receptor 1); PDE8A (Phosphodiesterase 8A); PDE3A (Phosphodiesterase 3A) -> Cyclic nucleotide metabolic process, and 3,5-cyclic-nucleotide phosphodiesterase activity
PDE11A (Phosphodiesterase 11A); ADCY6 (Adenylate cyclase 6); GNAS (GNAS complex locus); PDE7A (Phosphodiesterase 7A); ADCY8 (Adenylate cyclase 8); PTRHD1 (peptidyl-tRNA hydrolase domain containing 1); ADCY3 (Adenylate cyclase 3); PDE7B (Phosphodiesterase 7B); ADCY7 (Adenylate cyclase 7); ADCY1 (Adenylate cyclase 1); ADCY2 (Adenylate cyclase 2); ADCY5 (Adenylate cyclase 5); ADCY9 (Adenylate cyclase 9); PDE3B (Phosphodiesterase 3B); PDE8A (Phosphodiesterase 8A); PDE3A (Phosphodiesterase 3A) -> cAMP biosynthetic process, and 3,5-cyclic-AMP phosphodiesterase activity
PDE7A (Phosphodiesterase 7A); ADCY8 (Adenylate cyclase 8); PTRHD1 (peptidyl-tRNA hydrolase domain containing 1); PDE7B (Phosphodiesterase 7B); ADCY1 (Adenylate cyclase 1); PDE3A (Phosphodiesterase 3A) -> Mixed, incl. Calcium- and calmodulin-responsive adenylate cyclase activity, and Olfactory learning
ENSCPUP00000000226 (annotation not available); OSGIN2 (Oxidative stress induced growth inhibitor family member 2); NECAB1 (N-terminal EF-hand calcium binding protein 1); NOTCH2 (Notch receptor 2); RFNG (RFNG O-fucosylpeptide 3-beta-N-acetylglucosaminyltransferase); ENSCPUP00000001803 (annotation not available); ENSCPUP00000001804 (annotation not available); DTX1 (Deltex E3 ubiquitin ligase 1); LTBP2 (Latent transforming growth factor beta binding protein 2); ENSCPUP00000002618 (annotation not available); OSGIN1 (Oxidative stress induced growth inhibitor 1); NECAB2 (N-terminal EF-hand calcium binding protein 2); LFNG (LFNG O-fucosylpeptide 3-beta-N-acetylglucosaminyltransferase); FAT3 (FAT atypical cadherin 3); MAML1 (Mastermind like transcriptional coactivator 1); ADAM17 (ADAM metallopeptidase domain 17); MUC5AC (Mucin 5AC, oligomeric mucus/gel-forming); LOC106898612 (Intestinal mucin-like protein); DTX2 (Deltex E3 ubiquitin ligase 2); JAG2 (Jagged canonical Notch ligand 2); HIC2 (HIC ZBTB transcriptional repressor 2); MIEN1 (Migration and invasion enhancer 1); ENSCPUP00000010420 (annotation not available); LOC106899800 (Endonuclease domain-containing 1 protein-like); DTX3 (Deltex E3 ubiquitin ligase 3); SCUBE1 (Signal peptide, CUB domain and EGF like domain containing 1); LOC106887538 (Von Willebrand factor D and EGF domain-containing protein-like); ENSCPUP00000013652 (annotation not available); NCSTN (Nicastrin); NECAB3 (N-terminal EF-hand calcium binding protein 3); ENSCPUP00000014599 (annotation not available); VWDE (Von Willebrand factor D and EGF domains); LOC106885478 (Von Willebrand factor D and EGF domain-containing protein-like); DLL1 (Delta like canonical Notch ligand 1); MUC6 (Mucin 6, oligomeric mucus/gel-forming); MAML3 (Mastermind like transcriptional coactivator 3); ENSCPUP00000017997 (annotation not available); DLL4 (Delta like canonical Notch ligand 4); PHTF2 (Putative homeodomain transcription factor 2); LOC106892125 (Endonuclease domain-containing 1 protein-like); NOTCH1 (Notch receptor 1); ENSCPUP00000022176 (annotation not available); ENSCPUP00000022179 (annotation not available); DTX4 (Deltex E3 ubiquitin ligase 4); MFNG (MFNG O-fucosylpeptide 3-beta-N-acetylglucosaminyltransferase); MUC4 (Mucin 4, cell surface associated); SCUBE3 (Signal peptide, CUB domain and EGF like domain containing 3); PSEN2 (Presenilin 2); ENSCPUP00000027022 (annotation not available); LOC106890529 (Zinc finger and BTB domain-containing protein 8A-like); JAG1 (Jagged canonical Notch ligand 1); APH1A (Aph-1 homolog A, gamma-secretase subunit); RBPJ (Recombination signal binding protein for immunoglobulin kappa J region); HIC1 (HIC ZBTB transcriptional repressor 1) -> Mixed, incl. Notch signaling pathway, and Antibiotic biosynthesis monooxygenase
GNAS (GNAS complex locus); ADCY3 (Adenylate cyclase 3); ADCY7 (Adenylate cyclase 7); ADCY5 (Adenylate cyclase 5); ADCY9 (Adenylate cyclase 9); PDE3B (Phosphodiesterase 3B) -> cAMP biosynthetic process, and Negative regulation of cAMP-mediated signaling
ENSCPUP00000000226 (annotation not available); OSGIN2 (Oxidative stress induced growth inhibitor family member 2); NOTCH2 (Notch receptor 2); RFNG (RFNG O-fucosylpeptide 3-beta-N-acetylglucosaminyltransferase); ENSCPUP00000001803 (annotation not available); ENSCPUP00000001804 (annotation not available); DTX1 (Deltex E3 ubiquitin ligase 1); LTBP2 (Latent transforming growth factor beta binding protein 2); OSGIN1 (Oxidative stress induced growth inhibitor 1); NECAB2 (N-terminal EF-hand calcium binding protein 2); LFNG (LFNG O-fucosylpeptide 3-beta-N-acetylglucosaminyltransferase); FAT3 (FAT atypical cadherin 3); MAML1 (Mastermind like transcriptional coactivator 1); ADAM17 (ADAM metallopeptidase domain 17); MUC5AC (Mucin 5AC, oligomeric mucus/gel-forming); LOC106898612 (Intestinal mucin-like protein); DTX2 (Deltex E3 ubiquitin ligase 2); JAG2 (Jagged canonical Notch ligand 2); ENSCPUP00000010420 (annotation not available); LOC106899800 (Endonuclease domain-containing 1 protein-like); DTX3 (Deltex E3 ubiquitin ligase 3); SCUBE1 (Signal peptide, CUB domain and EGF like domain containing 1); LOC106887538 (Von Willebrand factor D and EGF domain-containing protein-like); ENSCPUP00000013652 (annotation not available); NCSTN (Nicastrin); NECAB3 (N-terminal EF-hand calcium binding protein 3); ENSCPUP00000014599 (annotation not available); VWDE (Von Willebrand factor D and EGF domains); LOC106885478 (Von Willebrand factor D and EGF domain-containing protein-like); DLL1 (Delta like canonical Notch ligand 1); MUC6 (Mucin 6, oligomeric mucus/gel-forming); MAML3 (Mastermind like transcriptional coactivator 3); DLL4 (Delta like canonical Notch ligand 4); PHTF2 (Putative homeodomain transcription factor 2); LOC106892125 (Endonuclease domain-containing 1 protein-like); NOTCH1 (Notch receptor 1); ENSCPUP00000022176 (annotation not available); ENSCPUP00000022179 (annotation not available); DTX4 (Deltex E3 ubiquitin ligase 4); MFNG (MFNG O-fucosylpeptide 3-beta-N-acetylglucosaminyltransferase); MUC4 (Mucin 4, cell surface associated); SCUBE3 (Signal peptide, CUB domain and EGF like domain containing 3); PSEN2 (Presenilin 2); ENSCPUP00000027022 (annotation not available); JAG1 (Jagged canonical Notch ligand 1); APH1A (Aph-1 homolog A, gamma-secretase subunit); RBPJ (Recombination signal binding protein for immunoglobulin kappa J region) -> Notch signaling pathway, and DNA/RNA non-specific endonuclease
GUCY1A2 (Guanylate cyclase 1 soluble subunit alpha 2); GUCY2C (Guanylate cyclase 2C); PDE6H (Phosphodiesterase 6H); PDE2A (Phosphodiesterase 2A); GUCY1B1 (Guanylate cyclase 1 soluble subunit beta 1); GUCY1A1 (Guanylate cyclase 1 soluble subunit alpha 1); PDE6B (Phosphodiesterase 6B); PDE10A (Phosphodiesterase 10A); PDE9A (Phosphodiesterase 9A); PDE5A (Phosphodiesterase 5A); PDE6C (Phosphodiesterase 6C); LOC106899005 (Guanylate cyclase soluble subunit beta-2-like); ENSCPUP00000021365 (annotation not available); GNAT3 (Guanine nucleotide-binding protein G(t) subunit alpha-3-like); NPR1 (Natriuretic peptide receptor 1) -> 3,5-cyclic-GMP phosphodiesterase activity, and Guanylate cyclase complex, soluble
GUCY2C (Guanylate cyclase 2C); PDE6H (Phosphodiesterase 6H); PDE6B (Phosphodiesterase 6B); PDE10A (Phosphodiesterase 10A); PDE6C (Phosphodiesterase 6C); ENSCPUP00000021365 (annotation not available); GNAT3 (Guanine nucleotide-binding protein G(t) subunit alpha-3-like) -> 3,5-cyclic-GMP phosphodiesterase activity, and cGMP biosynthesis
ENSCPUP00000000226 (annotation not available); OSGIN2 (Oxidative stress induced growth inhibitor family member 2); NOTCH2 (Notch receptor 2); ENSCPUP00000001803 (annotation not available); ENSCPUP00000001804 (annotation not available); DTX1 (Deltex E3 ubiquitin ligase 1); LTBP2 (Latent transforming growth factor beta binding protein 2); FAT3 (FAT atypical cadherin 3); MAML1 (Mastermind like transcriptional coactivator 1); ADAM17 (ADAM metallopeptidase domain 17); MUC5AC (Mucin 5AC, oligomeric mucus/gel-forming); LOC106898612 (Intestinal mucin-like protein); DTX2 (Deltex E3 ubiquitin ligase 2); JAG2 (Jagged canonical Notch ligand 2); LOC106899800 (Endonuclease domain-containing 1 protein-like); DTX3 (Deltex E3 ubiquitin ligase 3); SCUBE1 (Signal peptide, CUB domain and EGF like domain containing 1); ENSCPUP00000013652 (annotation not available); NCSTN (Nicastrin); NECAB3 (N-terminal EF-hand calcium binding protein 3); ENSCPUP00000014599 (annotation not available); VWDE (Von Willebrand factor D and EGF domains); LOC106885478 (Von Willebrand factor D and EGF domain-containing protein-like); DLL1 (Delta like canonical Notch ligand 1); MUC6 (Mucin 6, oligomeric mucus/gel-forming); MAML3 (Mastermind like transcriptional coactivator 3); DLL4 (Delta like canonical Notch ligand 4); PHTF2 (Putative homeodomain transcription factor 2); LOC106892125 (Endonuclease domain-containing 1 protein-like); NOTCH1 (Notch receptor 1); ENSCPUP00000022176 (annotation not available); ENSCPUP00000022179 (annotation not available); DTX4 (Deltex E3 ubiquitin ligase 4); MUC4 (Mucin 4, cell surface associated); SCUBE3 (Signal peptide, CUB domain and EGF like domain containing 3); PSEN2 (Presenilin 2); ENSCPUP00000027022 (annotation not available); JAG1 (Jagged canonical Notch ligand 1); APH1A (Aph-1 homolog A, gamma-secretase subunit); RBPJ (Recombination signal binding protein for immunoglobulin kappa J region) -> Notch signaling pathway, and This domain contains 8 conserved cysteine residues, but this family only contains 7 of them to overlaps with other domains. It is found in disease-related proteins including von Willebrand factor, Alpha tectorin, Zonadhesin and Mucin.
GUCY1A2 (Guanylate cyclase 1 soluble subunit alpha 2); PDE2A (Phosphodiesterase 2A); GUCY1B1 (Guanylate cyclase 1 soluble subunit beta 1); GUCY1A1 (Guanylate cyclase 1 soluble subunit alpha 1); PDE9A (Phosphodiesterase 9A); PDE5A (Phosphodiesterase 5A); LOC106899005 (Guanylate cyclase soluble subunit beta-2-like) -> Guanylate cyclase complex, soluble, and cGMP catabolic process
NPR2 (Natriuretic peptide receptor 2); LOC106896906 (C-type natriuretic peptide 2-like); NPPC (Natriuretic peptide C); NPPB (Natriuretic peptide A); ENSCPUP00000026902 (annotation not available); NPR3 (Natriuretic peptide receptor 3) -> Vasoactive, and Chloride ion binding
ENSCPUP00000000226 (annotation not available); NOTCH2 (Notch receptor 2); ENSCPUP00000001803 (annotation not available); ENSCPUP00000001804 (annotation not available); DTX1 (Deltex E3 ubiquitin ligase 1); LTBP2 (Latent transforming growth factor beta binding protein 2); FAT3 (FAT atypical cadherin 3); MAML1 (Mastermind like transcriptional coactivator 1); ADAM17 (ADAM metallopeptidase domain 17); MUC5AC (Mucin 5AC, oligomeric mucus/gel-forming); LOC106898612 (Intestinal mucin-like protein); DTX2 (Deltex E3 ubiquitin ligase 2); JAG2 (Jagged canonical Notch ligand 2); DTX3 (Deltex E3 ubiquitin ligase 3); ENSCPUP00000013652 (annotation not available); NCSTN (Nicastrin); VWDE (Von Willebrand factor D and EGF domains); LOC106885478 (Von Willebrand factor D and EGF domain-containing protein-like); DLL1 (Delta like canonical Notch ligand 1); MUC6 (Mucin 6, oligomeric mucus/gel-forming); MAML3 (Mastermind like transcriptional coactivator 3); DLL4 (Delta like canonical Notch ligand 4); PHTF2 (Putative homeodomain transcription factor 2); LOC106892125 (Endonuclease domain-containing 1 protein-like); NOTCH1 (Notch receptor 1); ENSCPUP00000022176 (annotation not available); ENSCPUP00000022179 (annotation not available); DTX4 (Deltex E3 ubiquitin ligase 4); MUC4 (Mucin 4, cell surface associated); PSEN2 (Presenilin 2); JAG1 (Jagged canonical Notch ligand 1); APH1A (Aph-1 homolog A, gamma-secretase subunit); RBPJ (Recombination signal binding protein for immunoglobulin kappa J region) -> Notch signaling pathway, and This domain contains 8 conserved cysteine residues, but this family only contains 7 of them to overlaps with other domains. It is found in disease-related proteins including von Willebrand factor, Alpha tectorin, Zonadhesin and Mucin.
CNGA2 (Cyclic nucleotide gated channel subunit alpha 2); CNGA4 (Cyclic nucleotide gated channel subunit alpha 4); CNGA1 (Cyclic nucleotide gated channel subunit alpha 1); GUCA1C (Guanylate cyclase activator 1C); CNGA3 (Cyclic nucleotide gated channel subunit alpha 3); GUCY2D (Guanylate cyclase 2D, retinal); LOC106899924 (Guanylyl cyclase-activating protein 1-like); ENSCPUP00000014887 (annotation not available); GUCA1A (Guanylate cyclase activator 1A); LOC106891744 (Guanylyl cyclase-activating protein 2); LOC106891752 (Guanylyl cyclase-activating protein 2); ENSCPUP00000020662 (annotation not available); ENSCPUP00000020664 (annotation not available); ENSCPUP00000020665 (annotation not available); ENSCPUP00000020669 (annotation not available); CNGB3 (Cyclic nucleotide gated channel subunit beta 3) -> Intracellular cyclic nucleotide activated cation channel complex, and Calcium sensitive guanylate cyclase activator activity
GUCA1C (Guanylate cyclase activator 1C); GUCY2D (Guanylate cyclase 2D, retinal); LOC106899924 (Guanylyl cyclase-activating protein 1-like); GUCA1A (Guanylate cyclase activator 1A); LOC106891744 (Guanylyl cyclase-activating protein 2); LOC106891752 (Guanylyl cyclase-activating protein 2); ENSCPUP00000020662 (annotation not available); ENSCPUP00000020664 (annotation not available); ENSCPUP00000020665 (annotation not available); ENSCPUP00000020669 (annotation not available) -> Calcium sensitive guanylate cyclase activator activity, and cGMP biosynthesis
LOC106899924 (Guanylyl cyclase-activating protein 1-like); GUCA1A (Guanylate cyclase activator 1A); LOC106891744 (Guanylyl cyclase-activating protein 2); ENSCPUP00000020665 (annotation not available); ENSCPUP00000020669 (annotation not available) -> Calcium sensitive guanylate cyclase activator activity, and cGMP biosynthesis
NOTCH2 (Notch receptor 2); ENSCPUP00000001803 (annotation not available); ENSCPUP00000001804 (annotation not available); FAT3 (FAT atypical cadherin 3); MAML1 (Mastermind like transcriptional coactivator 1); ADAM17 (ADAM metallopeptidase domain 17); LOC106898612 (Intestinal mucin-like protein); JAG2 (Jagged canonical Notch ligand 2); ENSCPUP00000013652 (annotation not available); NCSTN (Nicastrin); VWDE (Von Willebrand factor D and EGF domains); LOC106885478 (Von Willebrand factor D and EGF domain-containing protein-like); DLL1 (Delta like canonical Notch ligand 1); MUC6 (Mucin 6, oligomeric mucus/gel-forming); MAML3 (Mastermind like transcriptional coactivator 3); DLL4 (Delta like canonical Notch ligand 4); LOC106892125 (Endonuclease domain-containing 1 protein-like); NOTCH1 (Notch receptor 1); ENSCPUP00000022176 (annotation not available); ENSCPUP00000022179 (annotation not available); PSEN2 (Presenilin 2); JAG1 (Jagged canonical Notch ligand 1); APH1A (Aph-1 homolog A, gamma-secretase subunit); RBPJ (Recombination signal binding protein for immunoglobulin kappa J region) -> Notch signaling pathway
CNGA2 (Cyclic nucleotide gated channel subunit alpha 2); CNGA4 (Cyclic nucleotide gated channel subunit alpha 4); CNGA1 (Cyclic nucleotide gated channel subunit alpha 1); CNGA3 (Cyclic nucleotide gated channel subunit alpha 3); ENSCPUP00000014887 (annotation not available); CNGB3 (Cyclic nucleotide gated channel subunit beta 3) -> Intracellular cyclic nucleotide activated cation channel complex
NOTCH2 (Notch receptor 2); ENSCPUP00000001803 (annotation not available); ENSCPUP00000001804 (annotation not available); MAML1 (Mastermind like transcriptional coactivator 1); JAG2 (Jagged canonical Notch ligand 2); ENSCPUP00000013652 (annotation not available); DLL1 (Delta like canonical Notch ligand 1); MAML3 (Mastermind like transcriptional coactivator 3); DLL4 (Delta like canonical Notch ligand 4); LOC106892125 (Endonuclease domain-containing 1 protein-like); NOTCH1 (Notch receptor 1); ENSCPUP00000022176 (annotation not available); ENSCPUP00000022179 (annotation not available); JAG1 (Jagged canonical Notch ligand 1); RBPJ (Recombination signal binding protein for immunoglobulin kappa J region) -> Delta serrate ligand, and RUNX3 regulates NOTCH signaling
LOC106900055 (Serine/threonine-protein kinase Sgk3-like); CAP2 (Cyclase associated actin cytoskeleton regulatory protein 2); PKIG (cAMP-dependent protein kinase inhibitor gamma); PRKACB (Protein kinase cAMP-activated catalytic subunit beta); STK32C (Serine/threonine kinase 32C); PDZK1 (PDZ domain containing 1); PRKX (Protein kinase X-linked); ENSCPUP00000011108 (annotation not available); THAP1 (THAP domain containing 1); UCHL3 (Ubiquitin C-terminal hydrolase L3); PHLPP2 (PH domain and leucine rich repeat protein phosphatase 2); AKAP1 (A-kinase anchoring protein 1); PRKAR2B (Protein kinase cAMP-dependent type II regulatory subunit beta); PRKAR1B (Protein kinase cAMP-dependent type I regulatory subunit beta); PHLPP1 (PH domain and leucine rich repeat protein phosphatase 1); PKIA (cAMP-dependent protein kinase inhibitor alpha); ENSCPUP00000026338 (annotation not available); ENSCPUP00000027575 (annotation not available); PRKAR1A (cAMP-dependent protein kinase type I-alpha regulatory subunit); PRKAR2A (Protein kinase cAMP-dependent type II regulatory subunit alpha); AKAP10 (A-kinase anchoring protein 10) -> Mixed, incl. CREB1 phosphorylation through the activation of Adenylate Cyclase, and Serine/threonine phosphatases, family 2C, catalytic domain
LOC106900055 (Serine/threonine-protein kinase Sgk3-like); PKIG (cAMP-dependent protein kinase inhibitor gamma); PRKACB (Protein kinase cAMP-activated catalytic subunit beta); PDZK1 (PDZ domain containing 1); PRKX (Protein kinase X-linked); ENSCPUP00000011108 (annotation not available); THAP1 (THAP domain containing 1); AKAP1 (A-kinase anchoring protein 1); PRKAR2B (Protein kinase cAMP-dependent type II regulatory subunit beta); PRKAR1B (Protein kinase cAMP-dependent type I regulatory subunit beta); PKIA (cAMP-dependent protein kinase inhibitor alpha); ENSCPUP00000026338 (annotation not available); ENSCPUP00000027575 (annotation not available); PRKAR1A (cAMP-dependent protein kinase type I-alpha regulatory subunit); PRKAR2A (Protein kinase cAMP-dependent type II regulatory subunit alpha); AKAP10 (A-kinase anchoring protein 10) -> CREB1 phosphorylation through the activation of Adenylate Cyclase, and cAMP-dependent protein kinase regulator activity
LOC106900055 (Serine/threonine-protein kinase Sgk3-like); PDZK1 (PDZ domain containing 1); PRKX (Protein kinase X-linked); ENSCPUP00000011108 (annotation not available); AKAP1 (A-kinase anchoring protein 1); PRKAR2B (Protein kinase cAMP-dependent type II regulatory subunit beta); PRKAR1B (Protein kinase cAMP-dependent type I regulatory subunit beta); ENSCPUP00000027575 (annotation not available); PRKAR1A (cAMP-dependent protein kinase type I-alpha regulatory subunit); PRKAR2A (Protein kinase cAMP-dependent type II regulatory subunit alpha); AKAP10 (A-kinase anchoring protein 10) -> CREB1 phosphorylation through the activation of Adenylate Cyclase, and Carnitine transport
PRKX (Protein kinase X-linked); AKAP1 (A-kinase anchoring protein 1); PRKAR2B (Protein kinase cAMP-dependent type II regulatory subunit beta); PRKAR1B (Protein kinase cAMP-dependent type I regulatory subunit beta); PRKAR2A (Protein kinase cAMP-dependent type II regulatory subunit alpha) -> cAMP-dependent protein kinase complex
NOTCH2 (Notch receptor 2); ENSCPUP00000001803 (annotation not available); ENSCPUP00000001804 (annotation not available); MAML1 (Mastermind like transcriptional coactivator 1); JAG2 (Jagged canonical Notch ligand 2); ENSCPUP00000013652 (annotation not available); MAML3 (Mastermind like transcriptional coactivator 3); NOTCH1 (Notch receptor 1); JAG1 (Jagged canonical Notch ligand 1); RBPJ (Recombination signal binding protein for immunoglobulin kappa J region) -> RUNX3 regulates NOTCH signaling, and Delta serrate ligand
CAP2 (Cyclase associated actin cytoskeleton regulatory protein 2); STK32C (Serine/threonine kinase 32C); UCHL3 (Ubiquitin C-terminal hydrolase L3); PHLPP2 (PH domain and leucine rich repeat protein phosphatase 2); PHLPP1 (PH domain and leucine rich repeat protein phosphatase 1) -> Serine/threonine phosphatases, family 2C, catalytic domain, and Adenylate cyclase associated (CAP) N terminal
MAML1 (Mastermind like transcriptional coactivator 1); ENSCPUP00000013652 (annotation not available); MAML3 (Mastermind like transcriptional coactivator 3); NOTCH1 (Notch receptor 1); RBPJ (Recombination signal binding protein for immunoglobulin kappa J region) -> RUNX3 regulates NOTCH signaling
NUDT12 (Nudix hydrolase 12); SIRT7 (Sirtuin 7); MINPP1 (Multiple inositol-polyphosphate phosphatase 1); NMRK2 (Nicotinamide riboside kinase 2); SIRT5 (Sirtuin 5); TMEM86A (Transmembrane protein 86A); TGFBI (Transforming growth factor beta induced); ACP6 (Acid phosphatase 6, lysophosphatidic); NADSYN1 (Glutamine-dependent NAD(+) synthetase); NMRK1 (Nicotinamide riboside kinase 1); LOC106893577 (Riboflavin kinase-like); OCA2 (OCA2 melanosomal transmembrane protein); NADK (NAD kinase); NADK2 (NAD kinase 2, mitochondrial); SIRT6 (Sirtuin 6); ALPL (Alkaline phosphatase, biomineralization associated); LOC106897450 (Beta-microseminoprotein-like); ACP1 (Acid phosphatase 1); ACP3 (Acid phosphatase 3); ENSCPUP00000013621 (annotation not available); SIRT4 (Sirtuin 4); ENPP4 (Ectonucleotide pyrophosphatase/phosphodiesterase 4); ENPP5 (Ectonucleotide pyrophosphatase/phosphodiesterase family member 5); NMNAT2 (Nicotinamide nucleotide adenylyltransferase 2); NAPRT (Nicotinate phosphoribosyltransferase); RFT1 (RFT1 homolog); NMNAT1 (Nicotinamide nucleotide adenylyltransferase 1); ACP2 (Acid phosphatase 2, lysosomal); NAMPT (Nicotinamide phosphoribosyltransferase); GDPD5 (Glycerophosphodiester phosphodiesterase domain containing 5); SLC45A3 (Solute carrier family 45 member 3); NMNAT3 (Nicotinamide nucleotide adenylyltransferase 3); ISOC1 (Isochorismatase domain containing 1); ENSCPUP00000022055 (annotation not available); NUDT13 (Nudix hydrolase 13); NNT (Nicotinamide nucleotide transhydrogenase); ENSCPUP00000022423 (annotation not available); SIRT3 (Sirtuin 3); TASOR (Transcription activation suppressor); CPPED1 (Calcineurin like phosphoesterase domain containing 1); ENPP1 (Ectonucleotide pyrophosphatase/phosphodiesterase 1); LOC106890179 (Intestinal-type alkaline phosphatase-like); LOC106890162 (Intestinal-type alkaline phosphatase-like); ENSCPUP00000026981 (annotation not available); LOC106889456 (Nicotinamide riboside kinase 2-like); BST1 (Bone marrow stromal cell antigen 1); CD38 (ADP-ribosyl cyclase/cyclic ADP-ribose hydrolase 1-like); FHIT (Fragile histidine triad diadenosine triphosphatase); TPK1 (Thiamin pyrophosphokinase 1) -> Nicotinate and nicotinamide metabolism, and Acid phosphatase activity
